UDP-alpha-D-glucuronate biosynthesis in Tunturiibacter empetritectus

Class: Nucleotide-sugar biosynthesis. Proteins placed by automatic annotation (unreviewed entries).

Sub-pathway: UDP-alpha-D-glucuronate from UDP-alpha-D-glucose
Step 1 of 1: UDP-glucose 6-dehydrogenase (EC 1.1.1.22). Genes: HDF08_001711 (A0A852VGS7)
  UDP-alpha-D-glucose + 2 NAD(+) + H2O = UDP-alpha-D-glucuronate + 2 NADH + 3 H(+) [RHEA:23596]
